Reactions with no subsystem in Arcticibacter svalbardensis MN12 7
Subsystem of EMBL GEMs Arcticibacter svalbardensis MN12 7, a genome-scale metabolic model of Arcticibacter svalbardensis MN12 7. It holds 15 reactions and 12 genes.

- Nicotinamide adenine dinucleotide + 1-Propanol <=> H+ + Nicotinamide adenine dinucleotide - reduced + Propanal in the cytosol. Alcohol dehydrogenase (propanol) (EC 1.1.1.202), encoded by WP_016197357.1.
- Arsenate + Reduced thioredoxin => Arsenite + H2O + Oxidized thioredoxin in the cytosol. Arsenate reductase (thioredoxin) (EC 1.20.4.4), encoded by WP_016193866.1.
- O-Acetyl-L-serine + Thiosulfate => Acetate + S-Sulfo-L-cysteine in the cytosol. CYSS2 (EC 2.5.1.47), encoded by WP_016196605.1.
- 2 Reduced glutathione + S-Sulfo-L-cysteine <=> L-Cysteine + Oxidized glutathione + H+ + Sulfite in the cytosol. SCYSSL, no gene assigned.
- 0.000215957 10-Formyltetrahydrofolate + 0.497466 L-Alanine + 0.000215957 S-Adenosyl-L-methionine + 0.286451 L-Arginine + 0.233442 L-Asparagine + 0.233442 L-Aspartate + 52.4155 ATP + 0.00504062 Calcium + 0.00504062 Chloride + 0.000557809 Coenzyme A + 9.68419e-05 Co2+ + 0.129292 CTP + 0.000686609 Cu2+ + 0.0886878 L-Cysteine + 0.0253397 DATP + 0.0261638 DCTP + 0.0261638 DGTP + 0.0253397 DTTP + 0.000215957 Flavin adenine dinucleotide oxidized + 0.00650293 Fe2+ + 0.00756142 Fe3+ + 0.254849 L-Glutamine + 0.254849 L-Glutamate + 0.59329 Glycine + 0.208303 GTP + 47.0666 H2O + 0.0917461 L-Histidine + 0.281354 L-Isoleucine + 0.189029 Potassium + 0.436303 L-Leucine + 0.332324 L-Lysine + 0.148832 L-Methionine + 0.00840103 Magnesium + 0.000215957 5,10-Methylenetetrahydrofolate + 0.000669178 Mn2+ + 9.68419e-05 Menaquinol 8 + 0.00177318 Nicotinamide adenine dinucleotide + 0.000432883 Nicotinamide adenine dinucleotide phosphate + 0.179414 L-Phenylalanine + 0.214074 L-Proline + 0.000215957 Pyridoxal 5'-phosphate + 0.000215957 Riboflavin + 0.208977 L-Serine + 0.004201 Sulfate + 0.000215957 5,6,7,8-Tetrahydrofolate + 0.000215957 Thiamine diphosphate + 0.245675 L-Threonine + 0.0550478 L-Tryptophan + 0.133541 L-Tyrosine + 0.0968419 Undecaprenyl-diphospho-N-acetylmuramoyl-(N-acetylglucosamine)-L-ala-D-glu-meso-2,6-diaminopimeloyl-D-ala-D-ala + 0.139553 UTP + 0.409798 L-Valine + 0.000330231 Zinc => 52.2462 ADP + 52.2462 H+ + 52.242 Phosphate + 0.749462 Diphosphate in the cytosol. Biomass reaction, no gene assigned.
- L-Homocysteine + L-Serine => H2O + L Cystathionine in the cytosol. Cystathionine b synthase, no gene assigned.
- H2O + L Cystathionine => 2-Oxobutanoate + L-Cysteine + Ammonium in the cytosol. Cystathionine g lyase, encoded by WP_016195847.1.
- Reduced FMN + Nicotinamide adenine dinucleotide phosphate => FMN + H+ + Nicotinamide adenine dinucleotide phosphate - reduced in the cytosol. NAD(P)H-flavin oxidoreductase (EC 1.5.1.39), no gene assigned.
- 5-Formamido-1-(5-phospho-D-ribosyl)imidazole-4-carboxamide => H2O + IMP in the cytosol. IMP cyclohydrolase (EC 3.5.4.10), encoded by WP_016196861.1.
- (S)-2-Acetolactate + H+ + Nicotinamide adenine dinucleotide phosphate - reduced => (R)-2,3-Dihydroxy-3-methylbutanoate + Nicotinamide adenine dinucleotide phosphate in the cytosol. Acetohydroxy acid isomeroreductase (EC 1.1.1.86), no gene assigned.
- 16 ATP + 16 H2O + 4 Ferredoxin (reduced form 4:2) + Nitrogen => 16 ADP + 6 H+ + H2 + 2 Ammonium + 16 Phosphate + 4 Ferredoxin (oxidized form 4:2) in the cytosol. Nitrogenase, encoded by WP_016195751.1 and WP_016195754.1 and WP_040299905.1.
- 3-Phospho-D-glyceroyl phosphate + ADP <=> 3-Phospho-D-glycerate + ATP in the cytosol. Phosphoglycerate kinase, encoded by WP_016195977.1.
- 3-Phospho-D-glycerate <=> D-Glycerate 2-phosphate in the cytosol. Phosphoglycerate mutase (EC 5.4.2.12), encoded by WP_016193486.1.
- D-Glucose 6-phosphate + H2O => D-Glucose + Phosphate in the cytosol. PPGKr (EC 3.1.3.9), encoded by WP_016196717.1.
- D-Fructose => D-Glucose in the cytosol. Xylose isomerase (EC 5.3.1.5), encoded by WP_016193572.1.